Fructose and mannose metabolism in Desulfitibacter alkalitolerans DSM 16504
Subsystem of EMBL GEMs Desulfitibacter alkalitolerans DSM 16504, a genome-scale metabolic model of Desulfitibacter alkalitolerans DSM 16504. It holds 3 reactions and 6 genes.
The model file names no subsystems; reactions are grouped by the subsystem or pathway that their identifiers have in BiGG, VMH, KEGG or MetaCyc, so a group may be only a fragment of its pathway.

1. D Fructose 1 phosphate D glyceraldehyde 3 phosphate lyase, EC 4.1.2.13
   D-Fructose 1-phosphate <-> Dihydroxyacetone phosphate + D-Glyceraldehyde  (cytosol)
   Genes: WP_028306458.1 or WP_028306485.1

2. Mannose 1 phosphate guanylyltransferase, EC 2.7.7.13
   GTP + H+ + D-Mannose 1-phosphate -> GDP-D-mannose + Diphosphate  (cytosol)
   Genes: WP_028306336.1 or WP_028306908.1

3. D sorbitol dehydrogenase  D fructose producing, EC 1.1.1.15
   NAD+ + D-Sorbitol -> D-Fructose + H+ + NADH  (cytosol)
   Genes: WP_028307013.1 or WP_028309270.1

Genes: WP_028306458.1, WP_028306485.1, WP_028306336.1, WP_028306908.1, WP_028307013.1, WP_028309270.1